Agmatine biosynthesis in Steroidobacter denitrificans

Class: Amine and polyamine biosynthesis. Proteins placed by automatic annotation (unreviewed entries).

Sub-pathway: agmatine from L-arginine
Step 1 of 1: arginine decarboxylase (EC 4.1.1.19). Genes: speA (ACG33_01565, A0A127F5U1)
  L-arginine + H(+) = agmatine + CO2 [RHEA:17641]
